Peroxisome - Streptococcus lutetiensis
KEGG pathway slu04146
Organism: Streptococcus lutetiensis (Prokaryotes > Bacteria > Bacilli > Streptococcus)
The steps and any description are KEGG's general ones. This genome's genes are matched to them by orthology.
Class: Cellular Processes > Transport and catabolism

Peroxisomes are essential organelles that play a key role in redox signalling and lipid homeostasis. They contribute to many crucial metabolic processes such as fatty acid oxidation, biosynthesis of ether lipids and free radical detoxification. The biogenesis of peroxisomes starts with the early peroxins PEX3, PEX16 and PEX19 and proceeds via several steps. The import of membrane proteins into peroxisomes needs PEX19 for recognition, targeting and insertion via docking at PEX3. Matrix proteins in the cytosol are recognized by peroxisomal targeting signals (PTS) and transported to the docking complex at the peroxisomal membrane. Peroxisomes' deficiencies lead to severe and often fatal inherited peroxisomal disorders (PD). PDs are usually classified in two groups. The first group is disorders of peroxisome biogenesis which include Zellweger syndrome, and the second group is single peroxisomal enzyme deficiencies.

[Genes]
  KE3_0621: superoxide dismutase (Mn) [K04564; EC 1.15.1.1]
  KE3_0655: isocitrate dehydrogenase [K00031; EC 1.1.1.42]
  KE3_1159: mevalonate kinase Mvk [K00869; EC 2.7.1.36]
  KE3_1528: NUDIX family hydrolase [K03426; EC 3.6.1.22]

[Related pathways]
  Purine metabolism; Glycerophospholipid metabolism; Terpenoid backbone biosynthesis
